L-tryptophan biosynthesis in Winmispira thermophila DSM 6578

Class: Amino-acid biosynthesis. Proteins placed by automatic annotation (unreviewed entries).

Sub-pathway: L-tryptophan from chorismate
Step 2 of 5: anthranilate phosphoribosyltransferase (EC 2.4.2.18). Genes: trpD (Spith_0166, G0GCN4)
  N-(5-phospho-beta-D-ribosyl)anthranilate + diphosphate = 5-phospho-alpha-D-ribose 1-diphosphate + anthranilate [RHEA:11768]
Step 4 of 5: indole-3-glycerol-phosphate synthase (EC 4.1.1.48); phosphoribosylanthranilate isomerase (EC 5.3.1.24). Genes: trpF (Spith_0167, G0GCN5)
  1-(2-carboxyphenylamino)-1-deoxy-D-ribulose 5-phosphate + H(+) = (1S,2R)-1-C-(indol-3-yl)glycerol 3-phosphate + CO2 + H2O [RHEA:23476]
  N-(5-phospho-beta-D-ribosyl)anthranilate = 1-(2-carboxyphenylamino)-1-deoxy-D-ribulose 5-phosphate [RHEA:21540]
Step 5 of 5: tryptophan synthase (EC 4.2.1.20). Genes: trpB (Spith_0168, G0GCN6), trpA (Spith_0169, G0GCN7), trpB (Spith_1921, G0GDP9)
  (1S,2R)-1-C-(indol-3-yl)glycerol 3-phosphate + L-serine = D-glyceraldehyde 3-phosphate + L-tryptophan + H2O [RHEA:10532]
